EMBL GEMs Thalassospira profundimaris WP0211: Pyruvate metabolism
Organism: Thalassospira profundimaris WP0211
9 reactions and 11 genes.
The model file names no subsystems; reactions are grouped by the subsystem or pathway that their identifiers have in BiGG, VMH, KEGG or MetaCyc, so a group may be only a fragment of its pathway.

reaction | equation | compartment | EC | gene rule | PMID
Acetate kinase | Acetate + ATP <-> Acetyl phosphate + ADP | cytosol | 2.7.2.15 | WP_008892275.1 | -
Phosphotransacetylase | Acetyl-CoA + Phosphate <-> Acetyl phosphate + CoA | cytosol | 2.3.1.8 | WP_008892276.1 | -
Acetyl-CoA synthetase | Acetate + ATP + CoA -> Acetyl-CoA + AMP + Diphosphate | cytosol | 6.2.1.1 | WP_008888534.1 or WP_008889038.1 or WP_008890736.1 | -
Aldose reductase (acetol) | Acetol + H+ + NADPH -> (S)-Propane-1,2-diol + NADP+ | cytosol | - | - | -
D-Lactaldehyde NAD+ oxidoreductase (glutathione-formylating) | Reduced glutathione + D-Lactaldehyde + NAD+ <-> H+ + (R)-S-Lactoylglutathione + NADH | cytosol | - | WP_008888408.1 | -
Oxaloacetate decarboxylase | H+ + Oxaloacetate -> CO2 + Pyruvate | cytosol | 4.1.1.3 | WP_008892133.1 | -
Pyruvate Oxidase (2) | H+ + H2O + 1.5 O2 + Phosphate + Pyruvate -> Acetyl phosphate + CO2 + 2 Hydrogen peroxide | cytosol | - | WP_008890585.1 | -
Alcohol dehydrogenase  reverse rxn  acetaldehyde   ethanol | Acetaldehyde + H+ + NADH -> Ethanol + NAD+ | cytosol | 1.1.1.71 | WP_008889480.1 or WP_008890635.1 | -
Alcohol dehydrogenase (ethanol) | Ethanol + NAD+ <-> Acetaldehyde + H+ + NADH | cytosol | 1.1.1.71 | WP_008888408.1 or WP_008889480.1 or WP_008889924.1 or WP_008890635.1 | -